Organism: Triticum dicoccoides
Source: MapMan bin assignment (PLAZA 5.0)

Genes assigned to this bin (3):
- LOC119301361 (uncharacterized LOC119301361)
- LOC119354763 (phospholipase A-2-activating protein-like)
- LOC119363858 (phospholipase A-2-activating protein-like)

MapMan bin: Protein homeostasis > ubiquitin-proteasome system > membrane-associated protein degradation > ER-associated protein degradation (ERAD) > substrate processing > ubiquitin-binding adaptor (UFD3)
Identifier: 19.2.4.2.3.2
Parent bin: Protein homeostasis > ubiquitin-proteasome system > membrane-associated protein degradation > ER-associated protein degradation (ERAD) > substrate processing
